Pathway: Glycosphingolipid biosynthesis - lacto and neolacto series - Gymnodraco acuticeps
KEGG pathway gacu00601
Organism: Gymnodraco acuticeps (Eukaryotes > Animals > Fishes > other Teleostei)
Projected from a reference pathway through KEGG orthologs, so not all of it need apply to this organism.
Class: Metabolism > Glycan biosynthesis and metabolism

[Reactions]
Lc3Cer => Lc4Cer. UDP-D-galactose + Lc3Cer <=> UDP + Lc4Cer (R06006, EC 2.4.1.86). Catalysed by beta-1,3-galactosyltransferase 1: b3galt1b (117538393), 117546728; beta-1,3-galactosyltransferase 2: 117545514.
Lc3Cer => Paragloboside. UDP-D-galactose + Lc3Cer <=> UDP + Paragloboside (R05977, EC 2.4.1.275, 2.4.1.-). Catalysed by beta-1,4-galactosyltransferase 1: 117543588, 117558717; beta-1,4-galactosyltransferase 2: b4galt2 (117557885); beta-1,4-galactosyltransferase 3: si:dkey-199f5.8 (117536343), b4galt3 (117545986); beta-1,4-galactosyltransferase 4: b4galt4 (117536977).
Lc4Cer => 3'-isoLM1. CMP-N-acetylneuraminate + Lc4Cer <=> CMP + 3'-isoLM1 (R06153, EC 2.4.3.6). Catalysed by N-acetyllactosaminide alpha-2,3-sialyltransferase (sialyltransferase 6): st3gal3b (117532750), st3gal3a (117560529); beta-galactoside alpha-2,3-sialyltransferase (sialyltransferase 4C): st3gal4 (117551726).
Paragloboside => nLc5Cer. UDP-N-acetyl-D-glucosamine + Paragloboside <=> UDP + nLc5Cer (R05975, EC 2.4.1.149). Catalysed by beta-1,3-N-acetylglucosaminyltransferase 3: 117544258.
nLc5Cer => nLc6Cer. UDP-D-galactose + nLc5Cer <=> UDP + nLc6Cer (R06033, EC 2.4.1.-). Catalysed by beta-1,4-galactosyltransferase 1: 117543588, 117558717; beta-1,4-galactosyltransferase 3: si:dkey-199f5.8, b4galt3; beta-1,4-galactosyltransferase 4: b4galt4.
nLc6Cer => nLc7Cer. UDP-N-acetyl-D-glucosamine + nLc6Cer <=> UDP + nLc7Cer (R05974, EC 2.4.1.149). Catalysed by beta-1,3-N-acetylglucosaminyltransferase 3: 117544258.
VI2Fuc-nLc6 => (Gal)3 (Glc)1 (GlcNAc)2 (LFuc)2 (Cer)1. GDP-L-fucose + VI2Fuc-nLc6 <=> GDP + G00081 (R06076, EC 2.4.1.152, 2.4.1.65). Catalysed by galactoside alpha-1,3-fucosyltransferase 4: 117554867.
(Gal)3 (Glc)1 (GlcNAc)2 (LFuc)2 (Cer)1 => Trifucosyl Lewis y. GDP-L-fucose + G00081 <=> GDP + Trifucosyl Lewis y (R06227, EC 2.4.1.-). Catalysed by galactoside alpha-1,3-fucosyltransferase 4: 117554867.
nLc6Cer => V3Fuc-nLc6Cer. GDP-L-fucose + nLc6Cer <=> GDP + V3Fuc-nLc6Cer (R06038, EC 2.4.1.-). Catalysed by galactoside alpha-1,3-fucosyltransferase 4: 117554867.
V3Fuc-nLc6Cer => V3Fuc,III3Fuc-nLc6Cer. GDP-L-fucose + V3Fuc-nLc6Cer <=> GDP + V3Fuc,III3Fuc-nLc6Cer (R06221, EC 2.4.1.-). Catalysed by galactoside alpha-1,3-fucosyltransferase 4: 117554867.
nLc6Cer => III3Fuc-nLc6Cer. GDP-L-fucose + nLc6Cer <=> GDP + III3Fuc-nLc6Cer (R06230, EC 2.4.1.-). Catalysed by galactoside alpha-1,3-fucosyltransferase 4: 117554867.
IV2Fuc-nLc4Cer => III3,IV2Fuc-nLc4Cer. GDP-L-fucose + IV2Fuc-nLc4Cer <=> GDP + III3,IV2Fuc-nLc4Cer (R06095, EC 2.4.1.-). Catalysed by galactoside alpha-1,3-fucosyltransferase 4: 117554867.
Paragloboside => III3Fuc-nLc4Cer. GDP-L-fucose + Paragloboside <=> GDP + III3Fuc-nLc4Cer (R06025, EC 2.4.1.-). Catalysed by galactoside alpha-1,3-fucosyltransferase 4: 117554867.
Sialyl-3-paragloboside => IV3NeuAc,III3Fuc-nLc4Cer. GDP-L-fucose + Sialyl-3-paragloboside <=> GDP + IV3NeuAc,III3Fuc-nLc4Cer (R06075, EC 2.4.1.-). Catalysed by galactoside alpha-1,3-fucosyltransferase 4: 117554867.
nLc8Cer => (Gal)4 (Glc)1 (GlcNAc)3 (LFuc)1 (Cer)1. GDP-L-fucose + nLc8Cer <=> GDP + G00084 (R06039, EC 2.4.1.-). Catalysed by galactoside alpha-1,3-fucosyltransferase 4: 117554867.
(Gal)4 (Glc)1 (GlcNAc)3 (LFuc)1 (Cer)1 => (Gal)4 (Glc)1 (GlcNAc)3 (LFuc)2 (Cer)1. GDP-L-fucose + G00084 <=> GDP + G00085 (R06222, EC 2.4.1.-). Catalysed by galactoside alpha-1,3-fucosyltransferase 4: 117554867.
(Gal)4 (Glc)1 (GlcNAc)3 (LFuc)2 (Cer)1 => (Gal)4 (Glc)1 (GlcNAc)3 (LFuc)3 (Cer)1. GDP-L-fucose + G00085 <=> GDP + G00086 (R06224, EC 2.4.1.-). Catalysed by galactoside alpha-1,3-fucosyltransferase 4: 117554867.

[Modules complete in this genome]
Glycosphingolipid biosynthesis, neolacto-series, LacCer => nLc4Cer (M00071)
